Organism: Metschnikowia pulcherrima. Proteins placed by automatic annotation (unreviewed entries).

Sub-pathway: protein N(6)-(lipoyl)lysine from octanoyl-[acyl-carrier-protein]
Step 1 of 2: lipoyl(octanoyl) transferase (EC 2.3.1.181). Genes: HF325_001649 (A0A8H7GX33)
  octanoyl-[ACP] + L-lysyl-[protein] = N(6)-octanoyl-L-lysyl-[protein] + holo-[ACP] + H(+) [RHEA:17665]
Step 2 of 2: lipoyl synthase (EC 2.8.1.8). Genes: HF325_006180 (A0A8H7L8Y7)
  [[Fe-S] cluster scaffold protein carrying a second [4Fe-4S](2+) cluster] + N(6)-octanoyl-L-lysyl-[protein] + 2 oxidized [2Fe-2S]-[ferredoxin] + 2 S-adenosyl-L-methionine + 4 H(+) = [[Fe-S] cluster scaffold protein] + N(6)-[(R)-dihydrolipoyl]-L-lysyl-[protein] + 4 Fe(3+) + 2 hydrogen sulfide + 2 5'-deoxyadenosine + 2 L-methionine + 2 reduced [2Fe-2S]-[ferredoxin] [RHEA:16585]

Pathway: protein lipoylation via endogenous pathway (protein modification) in Metschnikowia pulcherrima.
